Pathway: Monobactam biosynthesis - Octadecabacter antarcticus
KEGG pathway oat00261
Organism: Octadecabacter antarcticus (Prokaryotes > Bacteria > Alphaproteobacteria > Octadecabacter)
Genes are placed on KEGG's reference pathway by orthology. The organism may not use every step.
Class: Metabolism > Biosynthesis of other secondary metabolites

[Reactions]
L-Aspartate => 4-Phospho-L-aspartate. ATP + L-Aspartate <=> ADP + 4-Phospho-L-aspartate (R00480, EC 2.7.2.4). Catalysed by aspartate kinase: lysC (OAN307_c38480).
Sulfate => Adenylyl sulfate. ATP + Sulfate <=> Diphosphate + Adenylyl sulfate (R00529, EC 2.7.7.4). Catalysed by sulfate adenylyltransferase: OAN307_c08620.
Pyruvate + L-Aspartate 4-semialdehyde => (2S,4S)-4-Hydroxy-2,3,4,5-tetrahydrodipicolinate. L-Aspartate 4-semialdehyde + Pyruvate <=> (2S,4S)-4-Hydroxy-2,3,4,5-tetrahydrodipicolinate + H2O (R10147, EC 4.3.3.7). Catalysed by 4-hydroxy-tetrahydrodipicolinate synthase: dapA (OAN307_c05390), OAN307_c24340.
(2S,4S)-4-Hydroxy-2,3,4,5-tetrahydrodipicolinate => 2,3,4,5-Tetrahydrodipicolinate. 2,3,4,5-Tetrahydrodipicolinate + NAD+ + H2O <=> (2S,4S)-4-Hydroxy-2,3,4,5-tetrahydrodipicolinate + NADH + H+ (R04198, EC 1.17.1.8). Catalysed by 4-hydroxy-tetrahydrodipicolinate reductase: OAN307_c46160.
(2S,4S)-4-Hydroxy-2,3,4,5-tetrahydrodipicolinate => 2,3,4,5-Tetrahydrodipicolinate. 2,3,4,5-Tetrahydrodipicolinate + NADP+ + H2O <=> (2S,4S)-4-Hydroxy-2,3,4,5-tetrahydrodipicolinate + NADPH + H+ (R04199, EC 1.17.1.8). Catalysed by 4-hydroxy-tetrahydrodipicolinate reductase: OAN307_c46160.

[Other genes on the map]
asd (OAN307_c04730): aspartate-semialdehyde dehydrogenase Asd [K00133; EC 1.2.1.11]
